Clusters of the STRING functional association network
Organism: Panicum hallii var. hallii

Caspase domain: GQ55_9G455100, GQ55_9G455400, GQ55_9G455300, GQ55_5G126400, GQ55_3G218500, GQ55_3G218600
tRNA splicing, via endonucleolytic cleavage and ligation, and DCC1-like thiol-disulfide oxidoreductase family: GQ55_9G133100, GQ55_7G324300, GQ55_6G024100, GQ55_5G239900, GQ55_5G240600, GQ55_5G239800, GQ55_5G240300, GQ55_4G006500, GQ55_4G120600, GQ55_4G268300, GQ55_4G282900, GQ55_4G348500, GQ55_2G303900
tRNA-intron endonuclease complex: GQ55_5G239900, GQ55_5G239800, GQ55_4G006500, GQ55_4G268300, GQ55_2G303900
DCC1-like thiol-disulfide oxidoreductase family, and Protein of unknown function DUF6598: GQ55_9G133100, GQ55_6G024100, GQ55_4G120600, GQ55_4G282900, GQ55_4G348500
Mixed, incl. Zinc finger, AN1-type, and Atos-like, C-terminal: GQ55_9G055800, GQ55_9G055900, GQ55_9G557400, GQ55_9G640900, GQ55_8G238900, GQ55_8G239600, GQ55_6G003500, GQ55_6G202600, GQ55_6G246200, GQ55_6G268900, GQ55_5G146300, GQ55_5G180300, GQ55_5G465600, GQ55_5G523200, GQ55_4G134300, GQ55_4G269300, GQ55_4G315000, GQ55_3G253800, GQ55_3G293900, GQ55_2G036600, GQ55_2G036400, GQ55_2G237300, GQ55_2G245300, GQ55_2G300200, GQ55_2G316000, GQ55_2G403500, GQ55_2G449700, GQ55_1G154200
Zinc finger, AN1-type, and Atos-like, C-terminal: GQ55_9G055800, GQ55_9G055900, GQ55_6G202600, GQ55_6G268900, GQ55_5G146300, GQ55_5G180300, GQ55_5G465600, GQ55_5G523200, GQ55_4G269300, GQ55_3G293900, GQ55_2G036600, GQ55_2G036400, GQ55_2G237300, GQ55_2G245300, GQ55_2G316000, GQ55_2G403500, GQ55_2G449700
Zinc finger, AN1-type, and Atos-like, C-terminal: GQ55_9G055800, GQ55_6G268900, GQ55_5G146300, GQ55_5G180300, GQ55_5G465600, GQ55_5G523200, GQ55_4G269300, GQ55_2G237300, GQ55_2G245300, GQ55_2G316000, GQ55_2G403500, GQ55_2G449700
Mixed, incl. Atos-like, C-terminal, and AN1-like Zinc finger: GQ55_6G268900, GQ55_4G269300, GQ55_2G237300, GQ55_2G245300, GQ55_2G316000, GQ55_2G449700
Zinc finger, AN1-type: GQ55_9G055800, GQ55_5G146300, GQ55_5G180300, GQ55_5G465600, GQ55_2G403500
AN1-like Zinc finger: GQ55_9G055900, GQ55_6G202600, GQ55_3G293900, GQ55_2G036600, GQ55_2G036400
Mixed, incl. A20-like zinc finger, and Tubby, C-terminal, conserved site: GQ55_9G557400, GQ55_9G640900, GQ55_8G238900, GQ55_8G239600, GQ55_6G003500, GQ55_6G246200, GQ55_4G134300, GQ55_4G315000, GQ55_3G253800, GQ55_2G300200, GQ55_1G154200
Mixed, incl. Saf4/Yju2 protein, and Phosphotransferase enzyme family: GQ55_9G557400, GQ55_9G640900, GQ55_8G238900, GQ55_4G134300, GQ55_4G315000, GQ55_1G154200
Mixed, incl. Protein homotetramerization, and Phylloquinone metabolic process: GQ55_9G127400, GQ55_9G166500, GQ55_9G583300, GQ55_9G599500, GQ55_8G264000, GQ55_7G145900, MENG, GQ55_7G345500, GQ55_6G025800, GQ55_6G177500, GQ55_6G177900, GQ55_6G244000, GQ55_5G010500, GQ55_5G050700, GQ55_5G048900, GQ55_5G063200, GQ55_5G068500, GQ55_5G066900, GQ55_5G165700, GQ55_5G165600, GQ55_5G267800, GQ55_4G097400, GQ55_4G264700, GQ55_4G265700, GQ55_4G278800, GQ55_4G294700, GQ55_4G294900, GQ55_3G105300, GQ55_3G105200, GQ55_3G187300, GQ55_3G487100, GQ55_2G117000, GQ55_2G183800, GQ55_2G298600, GQ55_2G322400, GQ55_1G019700, GQ55_1G029000, GQ55_1G066400
Mixed, incl. Protein homotetramerization, and Phylloquinone metabolic process: GQ55_9G127400, GQ55_9G583300, GQ55_8G264000, GQ55_7G145900, MENG, GQ55_7G345500, GQ55_6G177500, GQ55_6G177900, GQ55_5G050700, GQ55_5G048900, GQ55_5G063200, GQ55_5G068500, GQ55_5G165700, GQ55_5G165600, GQ55_5G267800, GQ55_4G264700, GQ55_4G265700, GQ55_4G294700, GQ55_4G294900, GQ55_3G105300, GQ55_3G105200, GQ55_3G187300, GQ55_3G487100, GQ55_2G117000, GQ55_2G183800, GQ55_2G322400, GQ55_1G019700, GQ55_1G029000, GQ55_1G066400
Phylloquinone metabolic process, and acyl-CoA hydrolase activity: GQ55_9G127400, GQ55_9G583300, GQ55_8G264000, GQ55_7G145900, MENG, GQ55_5G050700, GQ55_5G048900, GQ55_5G165700, GQ55_5G165600, GQ55_5G267800, GQ55_4G264700, GQ55_4G265700, GQ55_4G294700, GQ55_4G294900, GQ55_3G105300, GQ55_3G105200, GQ55_3G487100, GQ55_2G117000, GQ55_2G183800, GQ55_2G322400, GQ55_1G019700, GQ55_1G066400
Phylloquinone metabolic process, and acyl-CoA hydrolase activity: GQ55_9G127400, GQ55_9G583300, GQ55_8G264000, GQ55_7G145900, MENG, GQ55_5G165700, GQ55_5G165600, GQ55_4G264700, GQ55_4G265700, GQ55_4G294700, GQ55_4G294900, GQ55_3G105300, GQ55_3G105200, GQ55_3G487100, GQ55_2G117000, GQ55_2G322400, GQ55_1G066400
Phylloquinone metabolic process: GQ55_9G127400, GQ55_9G583300, MENG, GQ55_4G264700, GQ55_4G265700, GQ55_3G105300, GQ55_3G105200, GQ55_3G487100
Acylphosphatase, and acyl-CoA hydrolase activity: GQ55_7G145900, GQ55_4G294700, GQ55_4G294900, GQ55_2G322400, GQ55_1G066400
Phenylacetic acid degradation-related domain, and Domain of unknown function DUF4408: GQ55_7G345500, GQ55_5G063200, GQ55_5G068500, GQ55_3G187300, GQ55_1G029000
Mixed, incl. DSBA-like thioredoxin domain, and Oxygen binding: GQ55_9G166500, GQ55_6G025800, GQ55_5G010500, GQ55_5G066900, GQ55_4G097400
Peroxisome biogenesis protein 22, and RWD domain: GQ55_8G207300, GQ55_7G293100, GQ55_7G327700, GQ55_3G071200, GQ55_1G312000
Glycosyl transferase, family 31, and Beta-glucuronosyltransferase GlcAT14A/B/C: GQ55_9G044500, GQ55_9G044300, GQ55_9G106300, GQ55_9G126500, GQ55_9G174100, GQ55_9G183800, GQ55_9G189500, GQ55_9G237200, GQ55_9G418200, GQ55_9G523100, GQ55_9G351900, GQ55_9G616600, GQ55_9G634900, GQ55_8G038000, GQ55_8G208800, GQ55_7G084700, GQ55_7G204400, GQ55_6G015300, GQ55_6G025000, GQ55_6G027000, GQ55_6G030800, GQ55_6G173100, GQ55_5G084200, GQ55_5G140800, GQ55_5G383800, GQ55_5G458700, GQ55_4G092000, GQ55_4G310000, GQ55_3G029400, GQ55_3G114900, GQ55_3G179100, GQ55_3G210400, GQ55_3G291500, GQ55_3G471900, GQ55_3G487600, GQ55_2G060200, GQ55_2G076100, GQ55_2G076000, GQ55_2G263900, GQ55_2G264200, GQ55_2G264000, GQ55_2G276600, GQ55_1G012500, GQ55_1G270000, GQ55_1G415000, GQ55_1G415100
Mixed, incl. Glycosyl transferase, family 31, and Beta-glucuronosyltransferase GlcAT14A/B/C: GQ55_9G044500, GQ55_9G044300, GQ55_9G106300, GQ55_9G126500, GQ55_9G174100, GQ55_9G183800, GQ55_9G189500, GQ55_9G237200, GQ55_9G418200, GQ55_9G523100, GQ55_9G351900, GQ55_9G616600, GQ55_9G634900, GQ55_8G038000, GQ55_8G208800, GQ55_7G204400, GQ55_6G015300, GQ55_6G025000, GQ55_6G027000, GQ55_6G030800, GQ55_6G173100, GQ55_5G084200, GQ55_5G140800, GQ55_5G383800, GQ55_5G458700, GQ55_3G029400, GQ55_3G114900, GQ55_3G179100, GQ55_3G210400, GQ55_3G291500, GQ55_3G471900, GQ55_3G487600, GQ55_2G060200, GQ55_2G076100, GQ55_2G076000, GQ55_2G264200, GQ55_2G264000, GQ55_2G276600, GQ55_1G012500, GQ55_1G270000, GQ55_1G415100
Sialylation, and Galactosyltransferase: GQ55_9G044500, GQ55_9G523100, GQ55_8G038000, GQ55_7G204400, GQ55_6G015300, GQ55_6G025000, GQ55_6G027000, GQ55_5G084200, GQ55_5G383800, GQ55_3G029400, GQ55_3G210400, GQ55_3G291500, GQ55_3G471900, GQ55_3G487600, GQ55_2G276600, GQ55_1G012500, GQ55_1G270000
Galactosyltransferase, and Sialylation: GQ55_9G044500, GQ55_9G523100, GQ55_8G038000, GQ55_6G015300, GQ55_6G025000, GQ55_5G084200, GQ55_5G383800, GQ55_3G029400, GQ55_3G210400, GQ55_3G471900, GQ55_2G276600, GQ55_1G270000
Sialylation, and Galactoside-binding lectin: GQ55_9G523100, GQ55_8G038000, GQ55_6G015300, GQ55_6G025000, GQ55_5G084200, GQ55_5G383800
Sialylation, and rRNA N-glycosylase activity: GQ55_7G204400, GQ55_6G027000, GQ55_3G291500, GQ55_3G487600, GQ55_1G012500
Mixed, incl. Beta-glucuronosyltransferase GlcAT14A/B/C, and O-linked glycosylation of mucins: GQ55_9G044300, GQ55_9G106300, GQ55_9G183800, GQ55_9G189500, GQ55_9G237200, GQ55_9G418200, GQ55_9G351900, GQ55_9G616600, GQ55_9G634900, GQ55_8G208800, GQ55_6G030800, GQ55_5G140800, GQ55_3G114900, GQ55_3G179100, GQ55_2G076100, GQ55_2G076000, GQ55_2G264200, GQ55_2G264000
Mixed, incl. O-linked glycosylation of mucins, and Protein of unknown function DUF604: GQ55_9G044300, GQ55_9G106300, GQ55_9G183800, GQ55_9G351900, GQ55_9G616600, GQ55_9G634900, GQ55_8G208800, GQ55_6G030800, GQ55_3G114900, GQ55_3G179100, GQ55_2G076100, GQ55_2G076000, GQ55_2G264000
Mixed, incl. Ricin B, lectin domain, and Sialylation: GQ55_9G044300, GQ55_9G183800, GQ55_9G616600, GQ55_8G208800, GQ55_2G076000
Alpha-mannosidase activity, and Rer1 family: GQ55_9G107100, GQ55_9G358900, GQ55_9G358700, GQ55_9G358200, GQ55_9G358800, GQ55_8G188400, GQ55_7G274500, GQ55_6G078500, GQ55_6G199500, GQ55_6G224600, GQ55_6G245800, GQ55_4G019500, GQ55_4G278100, GQ55_4G286400, GQ55_3G076800, GQ55_3G315300, GQ55_1G230100, GQ55_1G274900, GQ55_1G423900
Induced systemic resistance, ethylene mediated signaling pathway, and Mitogen-activated protein (MAP) kinase, conserved site: GQ55_6G203300, GQ55_5G193100, GQ55_4G026900, GQ55_1G034300, GQ55_1G384800
Mannose metabolic process, and N-glycan processing: GQ55_9G107100, GQ55_9G358900, GQ55_9G358700, GQ55_9G358200, GQ55_9G358800, GQ55_8G188400, GQ55_6G224600, GQ55_6G245800, GQ55_4G278100, GQ55_4G286400, GQ55_3G315300, GQ55_1G230100, GQ55_1G274900, GQ55_1G423900
Mannose metabolic process: GQ55_9G358900, GQ55_9G358700, GQ55_9G358800, GQ55_8G188400, GQ55_4G286400, GQ55_1G230100
Lewis blood group biosynthesis, and Galactoside-binding lectin: GQ55_6G224600, GQ55_6G245800, GQ55_4G278100, GQ55_1G274900, GQ55_1G423900
Seven-hairpin glycosidases, and Rer1 family: GQ55_7G274500, GQ55_6G078500, GQ55_6G199500, GQ55_4G019500, GQ55_3G076800
Chondroitin sulfate/dermatan sulfate metabolism, and Zinc finger, SIAH-type: GQ55_9G147700, GQ55_9G465600, GQ55_9G514700, GQ55_9G648000, GQ55_7G020000, GQ55_7G309400, GQ55_6G066100, GQ55_5G071500, GQ55_5G153500, GQ55_5G207600, GQ55_5G415800, GQ55_5G459000, GQ55_5G459300, GQ55_5G459200, GQ55_5G460400, GQ55_5G458800, GQ55_5G460100, GQ55_5G459500, GQ55_5G459400, GQ55_5G485300, GQ55_4G035700, GQ55_4G320500, GQ55_4G332800, GQ55_3G095800, GQ55_3G115800, GQ55_3G115000, GQ55_3G118700, GQ55_3G138500, GQ55_3G173700, GQ55_3G261400, GQ55_3G402200, GQ55_2G450700, GQ55_2G486200, GQ55_1G046100, GQ55_1G242000
Glycosyltransferase family 43, and Domain of unknown function DUF4094: GQ55_9G465600, GQ55_9G514700, GQ55_7G309400, GQ55_5G071500, GQ55_5G415800, GQ55_5G485300, GQ55_4G035700, GQ55_4G320500, GQ55_3G138500, GQ55_3G173700, GQ55_3G261400, GQ55_2G450700, GQ55_2G486200, GQ55_1G046100, GQ55_1G242000
Mixed, incl. Pleckstrin homology domain, and Xaa-Pro dipeptidyl-peptidase-like domain: GQ55_8G196400, GQ55_7G258500, GQ55_5G093600, GQ55_1G286500, GQ55_1G343300, GQ55_1G365200
Glycosyltransferase family 43, and Domain of unknown function DUF4094: GQ55_7G309400, GQ55_5G485300, GQ55_4G320500, GQ55_3G138500, GQ55_3G173700, GQ55_3G261400
